# Protein modification > cysteine disulfide formation > apoplast > atypical quiescin sulfhydryl oxidase (QSOX)

Organism: Micromonas commoda
Source: MapMan bin assignment (PLAZA 5.0)

Genes assigned to this bin (1):
- MCO15G061

Identifier: 18.12.4.1
Parent bin: Protein modification > cysteine disulfide formation > apoplast
